# Protein homeostasis > ubiquitin-proteasome system > membrane-associated protein degradation > chloroplast-associated protein degradation (CHLORAD)

Organism: Avicennia marina
Source: MapMan bin assignment (PLAZA 5.0)

Protein homeostasis > ubiquitin-proteasome system > membrane-associated protein degradation > chloroplast-associated protein degradation (CHLORAD) > E3 ubiquitin protein ligase (SP1) (1):
MSTRG.21581

Protein homeostasis > ubiquitin-proteasome system > membrane-associated protein degradation > chloroplast-associated protein degradation (CHLORAD) > protein retrotranslocase (SP2) (1):
MSTRG.17676

Identifier: 19.2.4.3
Parent bin: Protein homeostasis > ubiquitin-proteasome system > membrane-associated protein degradation
Child terms with annotated genes: Protein homeostasis > ubiquitin-proteasome system > membrane-associated protein degradation > chloroplast-associated protein degradation (CHLORAD) > E3 ubiquitin protein ligase (SP1) (1); Protein homeostasis > ubiquitin-proteasome system > membrane-associated protein degradation > chloroplast-associated protein degradation (CHLORAD) > protein retrotranslocase (SP2) (1)
